Organism: Romboutsia ilealis. Proteins placed by automatic annotation (unreviewed entries).

Other members. Genes: efp (CRIB_1876, A0A1V1I2K1)

Pathway: polypeptide chain elongation (protein biosynthesis) in Romboutsia ilealis.
